Gut microbiome atlas model msp_1350: Lipopolysaccharide biosynthesis
Organism: unclassified Prevotella (metagenomic species pangenome msp_1350)
7 reactions.
The model file names no subsystems; reactions are grouped by the subsystem or pathway that their identifiers have in BiGG, VMH, KEGG or MetaCyc, so a group may be only a fragment of its pathway.

reaction | equation | compartment | EC | gene rule | PMID
rxn02404: 3-Deoxy-D-manno-octulosonate-8-phosphate 8-phosphohydrolase | H2O + 3-Deoxy-D-manno-octulosonate8-phosphate → Phosphate + H+ + KDO | cytosol | 3.1.3.45 | - | -
rxn06729: (R)-3-Hydroxytetradecanoly-[acyl-carrier-protein]:UDP-N-acetyl- | UDP-N-acetylglucosamine + HMA → UDP-3-O-(beta-hydroxymyristoyl)-N-acetylglucosamine + ACP | cytosol | 2.3.1.129 | - | -
rxn03146: UDP-3-O-acetylglucosamine deacetylase | H2O + UDP-3-O-(beta-hydroxymyristoyl)-N-acetylglucosamine → Acetate + UDP-3-O-(beta-hydroxymyristoyl)-D-glucosamine | cytosol | 3.5.1.- | - | -
rxn06723: UDP-3-O-(3-hydroxymyristoyl)glucosamine acyltransferase | UDP-3-O-(beta-hydroxymyristoyl)-D-glucosamine + HMA → H+ + UDP-2,3-bis(3-hydroxytetradecanoyl)glucosamine + ACP | cytosol | 2.3.1.- | - | -
rxn03130: UDP-2,3-bis(3-hydroxytetradecanoyl)glucosamine diphosphatase | H2O + UDP-2,3-bis(3-hydroxytetradecanoyl)glucosamine → UMP + Lipid X | cytosol | 3.6.1.- | - | -
rxn03159: UDP-2,3-bis(3-hydroxytetradecanoyl)-beta-D-glucosamine:2,3-bis-(3- | UDP-2,3-bis(3-hydroxytetradecanoyl)glucosamine + Lipid X ⇌ UDP + Lipid A disaccharide | cytosol | 2.4.1.182 | - | -
rxn06865: Endotoxin Synthesis (lauroyl transferase) | kdo2-lipid iva + Dodecanoyl-ACP → Lauroyl-KDO2-lipid IV(A) + ACP | cytosol | 2.3.1.- | - | -